Riboflavin biosynthesis in Andreprevotia lacus DSM 23236

Class: Cofactor biosynthesis. Proteins placed by automatic annotation (unreviewed entries).

Sub-pathway: 2-hydroxy-3-oxobutyl phosphate from D-ribulose 5-phosphate
Step 1 of 1: 3,4-dihydroxy-2-butanone-4-phosphate synthase (EC 4.1.99.12). Genes: ribB (SAMN02745857_02186, A0A1W1XNC8)
  D-ribulose 5-phosphate = (2S)-2-hydroxy-3-oxobutyl phosphate + formate + H(+) [RHEA:18457]

Sub-pathway: 5-amino-6-(D-ribitylamino)uracil from GTP
Step 1 of 4: GTP cyclohydrolase II (EC 3.5.4.25). Genes: ribA (SAMN02745857_03695, A0A1W1XZ80)
  GTP + 4 H2O = 2,5-diamino-6-hydroxy-4-(5-phosphoribosylamino)-pyrimidine + formate + 2 phosphate + 3 H(+) [RHEA:23704]
Step 2 of 4: diaminohydroxyphosphoribosylaminopyrimidine deaminase (EC 3.5.4.26); 5-amino-6-(5-phosphoribosylamino)uracil reductase (EC 1.1.1.193). Genes: SAMN02745857_02184 (A0A1W1XNQ2)
  2,5-diamino-6-hydroxy-4-(5-phosphoribosylamino)-pyrimidine + H2O + H(+) = 5-amino-6-(5-phospho-D-ribosylamino)uracil + NH4(+) [RHEA:21868]
  5-amino-6-(5-phospho-D-ribitylamino)uracil + NADP(+) = 5-amino-6-(5-phospho-D-ribosylamino)uracil + NADPH + H(+) [RHEA:17845]

Sub-pathway: riboflavin from 2-hydroxy-3-oxobutyl phosphate and 5-amino-6-(D-ribitylamino)uracil
Step 1 of 2: 6,7-dimethyl-8-ribityllumazine synthase (EC 2.5.1.78). Genes: ribH (SAMN02745857_00853, A0A1W1X8E6), ribH (SAMN02745857_02187, A0A1W1XPN2)
  (2S)-2-hydroxy-3-oxobutyl phosphate + 5-amino-6-(D-ribitylamino)uracil = 6,7-dimethyl-8-(1-D-ribityl)lumazine + phosphate + 2 H2O + H(+) [RHEA:26152]
